# Thiamine metabolism - Neochlamydia sp. S13
KEGG pathway ney00730
Organism: Neochlamydia sp. S13 (Prokaryotes > Bacteria > Chlamydiota > Neochlamydia)
Derived from the reference map by orthology, which does not show that the pathway is active here.
Class: Metabolism > Metabolism of cofactors and vitamins

## Reactions
- Thiamin monophosphate => Thiamine. Thiamin monophosphate + H2O <=> Thiamine + Orthophosphate (R02135, EC 3.1.3.100). Catalysed by ribosome biogenesis GTPase / thiamine phosphate phosphatase: NCS13_1_1563.
- Thiamine => Thiamin diphosphate. ATP + Thiamine <=> AMP + Thiamin diphosphate (R00619, EC 2.7.6.2). Catalysed by thiamine pyrophosphokinase: NCS13_1_1430.
- Thiamin diphosphate => Thiamin monophosphate. Thiamin diphosphate + H2O <=> Thiamin monophosphate + Orthophosphate (R00615, EC 3.6.1.-). Catalysed by ribosome biogenesis GTPase / thiamine phosphate phosphatase: NCS13_1_1563.
- Thiamin diphosphate => Thiamin triphosphate. Thiamin diphosphate + ADP <=> Thiamin triphosphate + AMP (R11319, EC 2.7.4.3). Catalysed by adenylate kinase: NCS13_1_0998.
- D-Glyceraldehyde 3-phosphate + Pyruvate => 1-Deoxy-D-xylulose 5-phosphate. Pyruvate + D-Glyceraldehyde 3-phosphate <=> 1-Deoxy-D-xylulose 5-phosphate + CO2 (R05636, EC 2.2.1.7). Catalysed by 1-deoxy-D-xylulose-5-phosphate synthase: NCS13_1_0581.
- [Enzyme]-cysteine + L-Cysteine => [Enzyme]-S-sulfanylcysteine. [Enzyme]-cysteine + L-Cysteine <=> [Enzyme]-S-sulfanylcysteine + L-Alanine (R07460, EC 2.8.1.7). Catalysed by cysteine desulfurase: NCS13_1_0352, NCS13_1_1197.
